Salmonella infection - Larus michahellis (yellow-legged gull)
KEGG pathway lmic05132
Organism: Larus michahellis (yellow-legged gull) (Eukaryotes > Animals > Birds > other Neoaves)
Projected from a reference pathway through KEGG orthologs, so not all of it need apply to this organism.
Only part of this genome's gene assignments is listed here.
Class: Human Diseases > Infectious disease: bacterial

Salmonella infection usually presents as a self-limiting gastroenteritis or the more severe typhoid fever and bacteremia. The common disease-causing Salmonella species in human is a single species, Salmonella enterica, which has numerous serovars. Following intestinal colonization Salmonella inject effector proteins into the host cells using a type III secretion system (T3SS), T3SS1. Then a small group of effector proteins induce rearrangement of the actin cytoskeleton resulting in membrane ruffles and rapid internalization of the bacteria.The T3SS2 is responsible for translocating effector proteins that direct Salmonella-containing vacuole (SCV) maturation. The majority of the bacteria are known to survive and replicate in SCV.

## Interactions and regulation (reference wiring, genes placed by orthology)
* Key: -> activation, -| inhibition, => induced expression, =| repressed expression, --- binding, -+- dissociation, ..> indirect effect, -/- lost interaction, ... state change.
* RAB5A/RAB5B/RAB5C --- PIK3C3
* RAB7A/RAB7B --- RILP
* RILP --- the complex of DYNC1H1 group (DYNC1H1, DYNC2H1, DYNC1I1, DYNC1I2, DYNC1LI1, DYNC1LI2, DYNC2LI1, DYNLL2, DYNLRB2, DYNLT1, DYNLT3, 141750791 [DYNLL]) + DCTN1 group (DCTN1, DCTN2, DCTN3, DCTN4, DCTN5, DCTN6, ACTR1A, ACTR10)
* the complex of DYNC1H1 group + DCTN1 group --- the complex of 141734060 [TUBA]/141737665 [TUBA] + TUBB6 group (TUBB6, TUBB3, TUBB1, TUBB4B, 141735185 [TUBB], 141739219 [TUBB], 141739221 [TUBB])
* RAB7A/RAB7B --- FYCO1
* FYCO1 --- KIF5B group (KIF5B, KIF5C, KLC4, KLC1)
* KIF5B group --- the complex of 141734060 [TUBA]/141737665 [TUBA] + TUBB6 group
* ARL8A/ARL8B/141746072 [ARL8] --- PLEKHM2
* PLEKHM2 -> KIF5B group
* the complex of EXOC7 + EXOC2 + EXOC5 --- EXOC4
* PLEKHM2 -| RAB9A/RAB9B
* RAB9A/RAB9B -> M6PR (indirect effect)
* RAB9A/RAB9B --- GCC2
* PFN3/PFN2 -> ACTB/ACTG1/141748325 [ACTB_G1] (indirect effect)
* FLNA -> ACTB/ACTG1/141748325 [ACTB_G1] (indirect effect)
* the complex of ANXA2 + S100A10 --- AHNAK2
* AHNAK2 --- ACTB/ACTG1/141748325 [ACTB_G1]
* RALA -> the complex of EXOC2 + EXOC4 + EXOC5
* ARHGEF26 -> RHOG/141748704 [RHOG]
* RHOG/141748704 [RHOG] -> ELMO1/ELMO2
* CDC42 -> NOD1; PAK1/PAK3 (indirect effect)
* PAK1/PAK3 -> MYO6; RAF1 (phosphorylation)
* MYO6 -> PIK3CA group (PIK3CA, PIK3CB, PIK3CD, PIK3CG, PIK3C2B, PIK3C2G, PIK3C2A) (indirect effect)
* PIK3CA group is linked to CYTH4 group (CYTH4, CYTH3, CYTH1, 141737252 [CYTH], 141737256 [CYTH]) via Phosphatidylinositol-3,4,5-trisphosphate
* PIK3CA group is linked to SNX18 group (SNX18, SNX9, SNX33, 141735508 [SNX9_18_33]) via 1-Phosphatidyl-1D-myo-inositol 3,4-bisphosphate
* SNX18 group -> WASL (indirect effect)
* CYTH4 group -> ARF6
* ARF6 -> ARF1
* ARF1 -> the complex of WASF3/141748335 [WASF3] + ABI1 + BRK1 + NCKAP1L/NCKAP1 + CYFIP2/CYFIP1
* the complex of WASF3/141748335 [WASF3] + ABI1 + BRK1 + NCKAP1L/NCKAP1 + CYFIP2/CYFIP1 -> ACTR2 group (ACTR2, ACTR3B, ACTR3, ARPC5, ARPC5L, ARPC3, ARPC1A, ARPC1B, ARPC2)
* ACTR2 group -> ACTB/ACTG1/141748325 [ACTB_G1]
* RAF1 -> MAP2K1/MAP2K2 (phosphorylation)
* MAP2K1/MAP2K2 -> MAPK1 (phosphorylation)
* MAPK1 -> FOS/JUN
* FOS/JUN => 141733292 [IL1B]; IL6
* NOD1 -> RIPK2/141741955 [RIPK2]
* RIPK2/141741955 [RIPK2] -> the complex of NFKB1 + RELA (indirect effect)
* the complex of NFKB1 + RELA => 141733292 [IL1B]; IL6
* RHOA -> ROCK2
* RHOA -> NOD1 (indirect effect)
* ROCK2 -> FHOD1; MYL2/MYL9/MYL10 (phosphorylation)
* RAC1 -> NOD1; PAK1/PAK3 (indirect effect)
* RAC1 -> the complex of WASF3/141748335 [WASF3] + ABI1 + BRK1 + NCKAP1L/NCKAP1 + CYFIP2/CYFIP1
* HSP90AB1/HSP90AA1/HSP90B1 -> RIPK2/141741955 [RIPK2]
* CSE1L -> KPNA1/KPNA3/KPNA4
* KPNA1/KPNA3/KPNA4 -> the complex of NFKB1 + RELA
* the complex of LY96 + TLR4 -> the complex of MYD88 + TIRAP
* the complex of MYD88 + TIRAP -> IRAK4
* IRAK4 -> TRAF6
* TRAF6 -> the complex of MAP3K7 + TAB1/TAB2/TAB3
* the complex of MAP3K7 + TAB1/TAB2/TAB3 -> the complex of IKBKB + CHUK + IKBKG; MAP2K3/MAP2K6; MAP2K4/MAP2K7 (phosphorylation)
* MAP2K4/MAP2K7 -> MAPK10/MAPK8/MAPK9 (phosphorylation)
* MAPK10/MAPK8/MAPK9 -> FOS/JUN (phosphorylation)
* MAP2K3/MAP2K6 -> MAPK1; MAPK13 group (MAPK13, MAPK14, MAPK11, MAPK12) (phosphorylation)
* MAPK13 group -> FOS/JUN
* the complex of TLR2/141734615 [TLR2]/141744225 [TLR2] + 141743505 [TLR6] -> the complex of MYD88 + TIRAP
* the complex of MYD88 + TIRAP -> IRAK4
* MYD88 -> IRAK4
* HRAS -> RAF1
* CTNNB1 -> TCF7/TCF7L2/LEF1
* TCF7/TCF7L2/LEF1 => MYC
* TNFRSF1A -> the complex of TRADD + TRAF2 + RIPK1 + BIRC2
* the complex of TRADD + TRAF2 + RIPK1 + BIRC2 -> the complex of MAP3K7 + TAB1/TAB2/TAB3; FADD
* FADD -> CASP8
* CASP8 -> CASP3; CASP7/141733481 [CASP7]
* GAPDH -> the complex of TRADD + TRAF2 + RIPK1 + BIRC2
* RHOH/141741368 [RHOB] -> AKT3/AKT1/141736789 [AKT] (indirect effect)
* AKT3/AKT1/141736789 [AKT] -| CASP3 (indirect effect)
* TRAF6 -| BCL2 (indirect effect)
* TNFSF10 -> TNFRSF10B
* TNFRSF10B -> FADD
* AKT3/AKT1/141736789 [AKT] -| the complex of 141735325 [PYCARD] + 141746517 [CASP1] (indirect effect)
* the complex of 141735325 [PYCARD] + 141746517 [CASP1] -> 141746517 [CASP1] (indirect effect)
* 141746517 [CASP1] -> IL18; 141733292 [IL1B]
* RAC1 -> 141746517 [CASP1] (indirect effect)
* 141746517 [CASP1] -> 141746517 [CASP1] (indirect effect)

## Genes
* GAPDH (141745360): (RefSeq) glyceraldehyde-3-phosphate dehydrogenase [K00134; EC 1.2.1.12]
* PIK3C3 (141735866): (RefSeq) phosphatidylinositol 3-kinase catalytic subunit type 3 isoform X1 [K00914; EC 2.7.1.137]
* PIK3CA (141744440): (RefSeq) phosphatidylinositol 4,5-bisphosphate 3-kinase catalytic subunit alpha isoform [K00922; EC 2.7.1.153]
* PIK3CB (141745454): (RefSeq) phosphatidylinositol 4,5-bisphosphate 3-kinase catalytic subunit beta isoform [K00922; EC 2.7.1.153]
* PIK3CD (141751872): (RefSeq) phosphatidylinositol 4,5-bisphosphate 3-kinase catalytic subunit delta isoform isoform X1 [K00922; EC 2.7.1.153]
* PIK3C2B (141733636): phosphatidylinositol-4-phosphate 3-kinase [K00923; EC 2.7.1.154]
* PIK3C2G (141742690): phosphatidylinositol-4-phosphate 3-kinase [K00923; EC 2.7.1.154]
* PIK3C2A (141742753): phosphatidylinositol-4-phosphate 3-kinase [K00923; EC 2.7.1.154]
* 141746517: caspase-1-like isoform X1 [K01370; EC 3.4.22.36]
* CTNNB1 (141738990): catenin beta 1 [K02105]
* BCL2 (141739245): apoptosis regulator Bcl-2 [K02161]
* CASP3 (141743635): caspase 3 [K02187; EC 3.4.22.56]
* FADD (141742876): FAS-associated death domain protein [K02373]
* NFKB1 (141744130): nuclear factor NF-kappa-B p105 subunit [K02580]
* TCF7 (141749677): transcription factor 7 [K02620]
* HRAS (141742684): (RefSeq) GTPase HRas [K02833]
* RIPK1 (141739222): receptor-interacting serine/threonine-protein kinase 1 [K02861; EC 2.7.11.1]
* SKP1 (141749678): (RefSeq) S-phase kinase-associated protein 1 [K03094]
* TNFRSF1A (141745934): tumor necrosis factor receptor superfamily member 1A [K03158]
* TRADD (141741962): tumor necrosis factor receptor type 1-associated DEATH domain protein [K03171]
* TRAF2 (141751728): TNF receptor-associated factor 2 [K03173; EC 2.3.2.27]
* TRAF6 (141742325): (RefSeq) TNF receptor-associated factor 6 [K03175; EC 2.3.2.27]
* 141735830: thioredoxin [K03671]
* TXN2 (141740770): thioredoxin [K03671]
* HSP90AB1 (141740688): (RefSeq) heat shock protein HSP 90-beta [K04079]
* HSP90AA1 (141742221): (RefSeq) heat shock protein HSP 90-alpha [K04079]
* RAF1 (141749475): RAF proto-oncogene serine/threonine-protein kinase [K04366; EC 2.7.11.1]
* MAP2K1 (141748285): mitogen-activated protein kinase kinase 1 [K04368; EC 2.7.12.2]
* MAP2K2 (141734236): mitogen-activated protein kinase kinase 2 [K04369; EC 2.7.12.2]
* MAPK1 (141750547): mitogen-activated protein kinase 1/3 [K04371; EC 2.7.11.24]
* MYC (141739819): Myc proto-oncogene protein [K04377]
* FOS (141742608): (RefSeq) protein c-Fos [K04379]
* RAC1 (141747767): (RefSeq) ras-related C3 botulinum toxin substrate 1 [K04392]
* CDC42 (141732154): (RefSeq) cell division control protein 42 homolog isoform X1 [K04393]
* 141733481: caspase 7 [K04397; EC 3.4.22.60]
* CASP7 (141745140): caspase 7 [K04397; EC 3.4.22.60]
* CASP8 (141746665): caspase 8 [K04398; EC 3.4.22.61]
* TAB1 (141740250): TAK1-binding protein 1 [K04403]
* TAB2 (141740895): TAK1-binding protein 2 [K04404]
* PAK1 (141737541): (RefSeq) serine/threonine-protein kinase PAK 1 [K04409; EC 2.7.11.1]
* MAP3K7 (141741145): mitogen-activated protein kinase kinase kinase 7 [K04427; EC 2.7.11.25]
* MAP2K4 (141751005): mitogen-activated protein kinase kinase 4 [K04430; EC 2.7.12.2]
* MAP2K7 (141734845): mitogen-activated protein kinase kinase 7 [K04431; EC 2.7.12.2]
* MAP2K3 (141747407): mitogen-activated protein kinase kinase 3 [K04432; EC 2.7.12.2]
* MAP2K6 (141751314): mitogen-activated protein kinase kinase 6 [K04433; EC 2.7.12.2]
* FLNA (141736818): filamin-A [K04437]
* MAPK10 (141744006): mitogen-activated protein kinase 8/9/10 (c-Jun N-terminal kinase) [K04440; EC 2.7.11.24]
* MAPK8 (141744685): mitogen-activated protein kinase 8/9/10 (c-Jun N-terminal kinase) [K04440; EC 2.7.11.24]
* MAPK9 (141749674): mitogen-activated protein kinase 8/9/10 (c-Jun N-terminal kinase) [K04440; EC 2.7.11.24]
* MAPK13 (141733657): p38 MAP kinase [K04441; EC 2.7.11.24]
* MAPK14 (141733658): p38 MAP kinase [K04441; EC 2.7.11.24]
* MAPK11 (141744897): p38 MAP kinase [K04441; EC 2.7.11.24]
* MAPK12 (141745002): p38 MAP kinase [K04441; EC 2.7.11.24]
* JUN (141747059): transcription factor AP-1 [K04448]
* 141736789: RAC serine/threonine-protein kinase [K04456; EC 2.7.11.1]
* AKT3 (141740762): RAC serine/threonine-protein kinase [K04456; EC 2.7.11.1]
* AKT1 (141742183): RAC serine/threonine-protein kinase [K04456; EC 2.7.11.1]
* CHUK (141745203): inhibitor of nuclear factor kappa-B kinase subunit alpha [K04467; EC 2.7.11.10]
* TCF7L2 (141745243): transcription factor 7-like 2 [K04491]
* LEF1 (141743831): lymphoid enhancer-binding factor 1 [K04492]
* RHOA (141749308): (RefSeq) transforming protein RhoA [K04513]
* 141733292: interleukin 1 beta [K04519]
* DCTN1 (141743284): (RefSeq) dynactin subunit 1 isoform X1 [K04648]
* TNFSF10 (141744918): tumor necrosis factor ligand superfamily member 10 [K04721]
* TNFRSF10B (141733286): tumor necrosis factor receptor superfamily member 10A/B [K04722]
* MYD88 (141738591): myeloid differentiation primary response protein MyD88 [K04729]
* IRAK4 (141734626): interleukin-1 receptor-associated kinase 4 [K04733; EC 2.7.11.1]
* RELA (141735351): transcription factor p65 [K04735]
* LY96 (141738436): lymphocyte antigen 96 [K05400]
* TIRAP (141732409): toll-interleukin 1 receptor (TIR) domain-containing adaptor protein [K05403]
* IL6 (141738825): interleukin 6 [K05405]
* IL18 (141732311): interleukin 18 [K05482]
* ACTB (141747205): actin beta/gamma 1 [K05692]
* 141748325: actin beta/gamma 1 [K05692]
* ACTG1 (141751016): actin beta/gamma 1 [K05692]
* PAK3 (141749055): p21-activated kinase 3 [K05733; EC 2.7.11.1]
* CYFIP2 (141749720): cytoplasmic FMR1 interacting protein [K05749]
* CYFIP1 (141751367): cytoplasmic FMR1 interacting protein [K05749]
* NCKAP1L (141733906): NCK-associated protein 1 [K05750]
* NCKAP1 (141746831): NCK-associated protein 1 [K05750]
* BRK1 (141749550): chromosome 3 open reading frame 10 [K05752]
* ARPC5 (141747692): (RefSeq) actin-related protein 2/3 complex subunit 5 [K05754]
* ARPC5L (141751659): (RefSeq) actin-related protein 2/3 complex subunit 5-like protein [K05754]
* ARPC3 (141750891): (RefSeq) actin-related protein 2/3 complex subunit 3 [K05756]
* ARPC1A (141747521): (RefSeq) actin-related protein 2/3 complex subunit 1A [K05757]
* ARPC1B (141747940): (RefSeq) actin-related protein 2/3 complex subunit 1B [K05757]
* ARPC2 (141746086): (RefSeq) actin-related protein 2/3 complex subunit 2 [K05758]
* PFN3 (141740413): (RefSeq) profilin-3 [K05759]
* PFN2 (141744679): (RefSeq) profilin-2 isoform X1 [K05759]
* WASF3 (141735707): WAS protein family, member 3 [K06083]
* 141748335: WAS protein family, member 3 [K06083]
* EXOC4 (141738071): (RefSeq) exocyst complex component 4 isoform X1 [K06111]
* PTPRC (141747491): receptor-type tyrosine-protein phosphatase C [K06478; EC 3.1.3.48]
* EXOC7 (141751036): (RefSeq) exocyst complex component 7 isoform X1 [K07195]
* IKBKB (141733359): inhibitor of nuclear factor kappa-B kinase subunit beta [K07209; EC 2.7.11.10]
* IKBKG (141737289): inhibitor of nuclear factor kappa-B kinase subunit gamma [K07210]
* 141734060: tubulin alpha-1C chain [K07374]
* 141737665: tubulin alpha chain-like [K07374]
* 141735185: tubulin beta [K07375]
* 141739219: tubulin beta [K07375]
* 141739221: tubulin beta [K07375]
* TUBB6 (141739412): tubulin beta [K07375]
* TUBB3 (141741704): tubulin beta [K07375]
* TUBB1 (141750471): tubulin beta [K07375]
* TUBB4B (141751518): tubulin beta [K07375]
* RALA (141739063): (RefSeq) ras-related protein Ral-A [K07834]
* 141741368: rho-related GTP-binding protein RhoB [K07856]
* RHOG (141737466): Ras homolog gene family, member G [K07863]
* 141748704: Ras homolog gene family, member G [K07863]
* RHOJ (141742157): (RefSeq) rho-related GTP-binding protein RhoJ [K07864]
* RHOH (141744032): Ras homolog gene family, member H [K07873]
* RAB5A (141738896): (RefSeq) ras-related protein Rab-5A [K07887]
* RAB5B (141734056): (RefSeq) ras-related protein Rab-5B [K07888]
* RAB5C (141732508): (RefSeq) ras-related protein Rab-5C [K07889]
* RAB7A (141749315): (RefSeq) ras-related protein Rab-7a [K07897; EC 3.6.5.2]
* RAB7B (141733627): (RefSeq) ras-related protein Rab-7b isoform X1 [K07898]
* RAB9A (141750698): (RefSeq) ras-related protein Rab-9A [K07899]
* RAB9B (141748757): (RefSeq) ras-related protein Rab-9B isoform X1 [K07900]
* ARF1 (141738557): (RefSeq) ADP-ribosylation factor 1 [K07937]
* ARF6 (141742104): (RefSeq) ADP-ribosylation factor 6 [K07941]
* ARL8A (141733672): (RefSeq) ADP-ribosylation factor-like protein 8A [K07955]
* 141746072: ADP-ribosylation factor-like protein 8B isoform X1 [K07955]
* ARL8B (141749325): (RefSeq) ADP-ribosylation factor-like protein 8B [K07955]
* NOD1 (141738942): nucleotide-binding oligomerization domain-containing protein 1 [K08727]
* CYCS (141738846): cytochrome c [K08738]
* 141746535: cytochrome c [K08738]
* RIPK2 (141739669): receptor-interacting serine/threonine-protein kinase 2 [K08846; EC 2.7.11.1]
* 141741955: receptor-interacting serine/threonine-protein kinase 2 [K08846; EC 2.7.11.1]
* MLKL (141743159): mixed lineage kinase domain-like [K08849; EC 2.7.11.1]
* HSP90B1 (141741234): (RefSeq) LOW QUALITY PROTEIN: endoplasmin [K09487]
* M6PR (141743862): cation-dependent mannose-6-phosphate receptor [K10089]
* 141734615: toll-like receptor 2 [K10159]
* TLR2 (141743844): (RefSeq) toll-like receptor 2 [K10159]
* 141744225: toll-like receptor 2 type-1 [K10159]
* TLR4 (141751693): (RefSeq) toll-like receptor 4 [K10160]
* 141743505: toll-like receptor 1 [K10169]
* MYL2 (141750744): myosin regulatory light chain 2 [K10351]
* MYO6 (141741213): (RefSeq) unconventional myosin-VI isoform X1 [K10358]
* KIF5B (141738653): (RefSeq) kinesin-1 heavy chain isoform X1 [K10396; EC 5.6.1.3]
* KIF5C (141746114): (RefSeq) kinesin heavy chain [K10396; EC 5.6.1.3]
* KLC4 (141740294): kinesin light chain [K10407]
* KLC1 (141742201): kinesin light chain [K10407]
* DYNC1H1 (141742222): dynein cytoplasmic 1 heavy chain [K10413]
* DYNC2H1 (141736493): dynein cytoplasmic 2 heavy chain [K10414]
* DYNC1I1 (141738780): dynein cytoplasmic 1 intermediate chain [K10415]
* DYNC1I2 (141746595): dynein cytoplasmic 1 intermediate chain [K10415]
* DYNC1LI1 (141738929): (RefSeq) cytoplasmic dynein 1 light intermediate chain 1 [K10416]
* DYNC1LI2 (141741830): (RefSeq) cytoplasmic dynein 1 light intermediate chain 2 isoform X1 [K10416]
* DYNC2LI1 (141740626): dynein cytoplasmic 2 light intermediate chain [K10417]
* DYNLL2 (141746571): dynein light chain 2, cytoplasmic isoform X1 [K10418]
* 141750791: dynein light chain 1, cytoplasmic-like isoform X1 [K10418]
* DYNLRB2 (141741797): (RefSeq) dynein light chain roadblock-type 2 [K10419]
* DYNLT1 (141740940): dynein light chain Tctex-type 1/3 [K10420]
* DYNLT3 (141749840): dynein light chain Tctex-type 1/3 [K10420]
* DCTN2 (141733893): dynactin 2 [K10424]
* DCTN3 (141736405): dynactin 3 [K10425]
* DCTN4 (141749973): dynactin 4 [K10426]
* DCTN5 (141747090): dynactin 5 [K10427]
* DCTN6 (141743818): dynactin 6 [K10428]
* ELMO1 (141739016): engulfment and cell motility protein 1 [K12366]
* MYL9 (141750301): myosin regulatory light chain 9 [K12755]
* MYL10 (141746182): myosin regulatory light chain 10 [K12756]
* TAB3 (141749923): TAK1-binding protein 3 [K12793]
* 141735325: apoptosis-associated speck-like protein containing a CARD [K12799]
* NAIP (141735709): baculoviral IAP repeat-containing protein 1 [K12807]
* ARHGEF26 (141744538): (RefSeq) rho guanine nucleotide exchange factor 26 [K13744]
* RILP (141746830): (RefSeq) rab-interacting lysosomal protein [K13883]
* PLEKHM2 (141732127): (RefSeq) pleckstrin homology domain-containing family M member 2 isoform X1 [K15348]
* BIRC2 (141736521): baculoviral IAP repeat-containing protein 2/3 [K16060]
* ACTR1A (141745077): centractin [K16575]
* ACTR10 (141742296): actin-related protein 10 [K16576]
* ANXA2 (141748199): (RefSeq) annexin A2 [K17092]
* ACTR2 (141740466): (RefSeq) actin-related protein 2 isoform X1 [K17260]
* S100A10 (141734689): protein S100-A10 [K17274]
* ROCK2 (141741336): Rho-associated protein kinase 2 [K17388; EC 2.7.11.39]
* EXOC2 (141739226): (RefSeq) exocyst complex component 2 isoform X1 [K17637]
* 141735508: sorting nexin-18-like isoform X1 [K17923]
* SNX18 (141736343): (RefSeq) sorting nexin-18 [K17923]
* SNX9 (141740933): (RefSeq) sorting nexin-9 isoform X1 [K17923]
* SNX33 (141748346): (RefSeq) sorting nexin-33 [K17923]
* CSE1L (141750385): exportin-2 (importin alpha re-exporter) [K18423]
* 141737252: cytohesin-2 isoform X1 [K18441]
* 141737256: cytohesin-2 isoform X1 [K18441]
* CYTH4 (141737759): (RefSeq) cytohesin-4 [K18441]
* CYTH3 (141747771): (RefSeq) cytohesin-3 isoform X1 [K18441]
* CYTH1 (141751062): (RefSeq) cytohesin-1 isoform X1 [K18441]
* ACTR3B (141738616): (RefSeq) actin-related protein 3B isoform X1 [K18584]
* ACTR3 (141746061): (RefSeq) actin-related protein 3 [K18584]
* ELMO2 (141750489): engulfment and cell motility protein 2 [K18985]
* EXOC5 (141742300): (RefSeq) exocyst complex component 5 isoform X1 [K19984]
* VPS11 (141732242): (RefSeq) vacuolar protein sorting-associated protein 11 homolog [K20179]
* VPS16 (141743288): (RefSeq) vacuolar protein sorting-associated protein 16 homolog [K20180]
* VPS18 (141742391): (RefSeq) vacuolar protein sorting-associated protein 18 homolog [K20181]
* VPS33A (141750607): (RefSeq) vacuolar protein sorting-associated protein 33A isoform X1 [K20182]
* VPS39 (141742419): (RefSeq) vam6/Vps39-like protein isoform X1 [K20183]
* VPS41 (141739061): (RefSeq) vacuolar protein sorting-associated protein 41 homolog isoform X1 [K20184]
* GCC2 (141732077): (RefSeq) GRIP and coiled-coil domain-containing protein 2 isoform X1 [K20282]
* PIK3CG (141740470): (RefSeq) phosphatidylinositol 4,5-bisphosphate 3-kinase catalytic subunit gamma isoform [K21289; EC 2.7.1.153]
* FYCO1 (141738971): (RefSeq) FYVE and coiled-coil domain-containing protein 1 isoform X1 [K21954]
* PLEKHM1 (141732707): (RefSeq) pleckstrin homology domain-containing family M member 1 isoform X1 [K23282]
* KPNA3 (141734439): importin subunit alpha-4/3 [K23583]
* KPNA4 (141745316): importin subunit alpha-4/3 [K23583]
* WASL (141746190): (RefSeq) actin nucleation-promoting factor WASL isoform X1 [K23612]
* ABI1 (141738678): abl interactor 1 [K23649]
* AHNAK2 (141742180): neuroblast differentiation-associated protein AHNAK [K23934]
* ACBD3 (141740378): Golgi resident protein GCP60 [K23935]
* FHOD1 (141742002): FH1/FH2 domain-containing protein 1 [K23938]
* KPNA1 (141745431): importin subunit alpha-5 [K23940]
